Thiamine metabolism - Methylacidimicrobium sp. AP8
KEGG pathway meap00730
Organism: Methylacidimicrobium sp. AP8 (Prokaryotes > Bacteria > Verrucomicrobiota > Methylacidimicrobium)
Projected from a reference pathway through KEGG orthologs, so not all of it need apply to this organism.
Class: Metabolism > Metabolism of cofactors and vitamins

Thiamine biosynthesis, prokaryotes, AIR (+ DXP/tyrosine) => TMP/TPP (module M00127, partly present):
Step 1: Sulfur-carrier protein => Adenylyl-[sulfur-carrier protein]. Reaction R07459. No gene is listed for this step.
Step 2: Adenylyl-[sulfur-carrier protein] => Thiocarboxy-[sulfur-carrier protein]. Reaction R07461. No gene is listed for this step.
Step 3: New starting compound: L-Tyrosine => Iminoglycine. L-Tyrosine + S-Adenosyl-L-methionine + Reduced acceptor <=> Iminoglycine + 4-Cresol + 5'-Deoxyadenosine + L-Methionine + Acceptor (R10246, EC 4.1.99.19). Catalysed by 2-iminoacetate synthase: thiH (MTHMO_0299).
Step 4: 1-Deoxy-D-xylulose 5-phosphate + Iminoglycine + Thiocarboxy-[sulfur-carrier protein] => 2-[(2R,5Z)-2-Carboxy-4-methylthiazol-5(2H)-ylidene]ethyl phosphate. 1-Deoxy-D-xylulose 5-phosphate + Iminoglycine + Thiocarboxy-[sulfur-carrier protein] <=> 2-[(2R,5Z)-2-Carboxy-4-methylthiazol-5(2H)-ylidene]ethyl phosphate + Sulfur-carrier protein + 2 H2O (R10247, EC 2.8.1.10). Catalysed by thiazole synthase: thiG (MTHMO_2337).
Step 5: 2-[(2R,5Z)-2-Carboxy-4-methylthiazol-5(2H)-ylidene]ethyl phosphate => 2-(2-Carboxy-4-methylthiazol-5-yl)ethyl phosphate. Reaction R09977. No gene is listed for this step.
Step 6: New starting compound: Aminoimidazole ribotide => 4-Amino-2-methyl-5-(phosphooxymethyl)pyrimidine. Aminoimidazole ribotide + S-Adenosyl-L-methionine <=> 4-Amino-2-methyl-5-(phosphooxymethyl)pyrimidine + 5'-Deoxyadenosine + L-Methionine + Formate + CO (R03472, EC 4.1.99.17). Catalysed by phosphomethylpyrimidine synthase: thiC (MTHMO_2230).
Step 7: 4-Amino-2-methyl-5-(phosphooxymethyl)pyrimidine => 4-Amino-5-hydroxymethyl-2-methylpyrimidine diphosphate. ATP + 4-Amino-2-methyl-5-(phosphooxymethyl)pyrimidine <=> ADP + 4-Amino-5-hydroxymethyl-2-methylpyrimidine diphosphate (R04509, EC 2.7.4.7). Catalysed by hydroxymethylpyrimidine/phosphomethylpyrimidine kinase: thiD (MTHMO_0972).
Step 8: 4-Amino-5-hydroxymethyl-2-methylpyrimidine diphosphate + 2-(2-Carboxy-4-methylthiazol-5-yl)ethyl phosphate => Thiamin monophosphate. 4-Amino-5-hydroxymethyl-2-methylpyrimidine diphosphate + 2-(2-Carboxy-4-methylthiazol-5-yl)ethyl phosphate <=> Thiamin monophosphate + Diphosphate + CO2 (R10712, EC 2.5.1.3). Catalysed by thiamine-phosphate pyrophosphorylase: thiE (MTHMO_1879).
Step 9: Thiamin monophosphate => Thiamin diphosphate. ATP + Thiamin monophosphate <=> ADP + Thiamin diphosphate (R00617, EC 2.7.4.16). Catalysed by thiamine-monophosphate kinase: thiL (MTHMO_2223).

Thiamine salvage pathway, HMP/HET => TMP (module M00899, partly present):
Step 1: 5-(2-Hydroxyethyl)-4-methylthiazole => 4-Methyl-5-(2-phosphooxyethyl)thiazole. Reaction R04448. No gene is listed for this step.
Step 2: New starting compound: 4-Amino-5-hydroxymethyl-2-methylpyrimidine => 4-Amino-2-methyl-5-(phosphooxymethyl)pyrimidine. ATP + 4-Amino-5-hydroxymethyl-2-methylpyrimidine <=> ADP + 4-Amino-2-methyl-5-(phosphooxymethyl)pyrimidine (R03471, EC 2.7.1.49). Catalysed by hydroxymethylpyrimidine/phosphomethylpyrimidine kinase: thiD.
Step 3: 4-Amino-2-methyl-5-(phosphooxymethyl)pyrimidine => 4-Amino-5-hydroxymethyl-2-methylpyrimidine diphosphate. Reaction R04509 (thiD), as in step 7 of module M00127.
Step 4: 4-Amino-5-hydroxymethyl-2-methylpyrimidine diphosphate + 4-Methyl-5-(2-phosphooxyethyl)thiazole => Thiamin monophosphate. 4-Amino-5-hydroxymethyl-2-methylpyrimidine diphosphate + 4-Methyl-5-(2-phosphooxyethyl)thiazole <=> Diphosphate + Thiamin monophosphate (R03223, EC 2.5.1.3). Catalysed by thiamine-phosphate pyrophosphorylase: thiE.

Further reactions:
  Thiamin diphosphate => Thiamin triphosphate. Thiamin diphosphate + ADP <=> Thiamin triphosphate + AMP (R11319, EC 2.7.4.3). Catalysed by adenylate kinase: adk (MTHMO_0734).
  D-Glyceraldehyde 3-phosphate + Pyruvate => 1-Deoxy-D-xylulose 5-phosphate. Pyruvate + D-Glyceraldehyde 3-phosphate <=> 1-Deoxy-D-xylulose 5-phosphate + CO2 (R05636, EC 2.2.1.7). Catalysed by 1-deoxy-D-xylulose-5-phosphate synthase: dxs (MTHMO_1418).
  [Enzyme]-cysteine + L-Cysteine => [Enzyme]-S-sulfanylcysteine. [Enzyme]-cysteine + L-Cysteine <=> [Enzyme]-S-sulfanylcysteine + L-Alanine (R07460, EC 2.8.1.7). Catalysed by cysteine desulfurase: nifS (MTHMO_1050), iscS (MTHMO_1187), iscS (MTHMO_2367), nifS (MTHMO_0374).
